Organism: Crypturellus undulatus. Proteins placed by automatic annotation (unreviewed entries).

Sub-pathway: D-glyceraldehyde 3-phosphate and acetaldehyde from 2-deoxy-alpha-D-ribose 1-phosphate
Step 2 of 2: deoxyribose-phosphate aldolase (EC 4.1.2.4). Genes: Dera (CRYUND_R06904, A0A7K4LG98)
  2-deoxy-D-ribose 5-phosphate = D-glyceraldehyde 3-phosphate + acetaldehyde [RHEA:12821]

Pathway: 2-deoxy-D-ribose 1-phosphate degradation (carbohydrate degradation) in Crypturellus undulatus.
